A KEGG organism pathway
Organism: Rathayibacter iranicus (Prokaryotes > Bacteria > Actinomycetota > Rathayibacter)
The steps and any description are KEGG's general ones. This genome's genes are matched to them by orthology.

Reaction sequence 1 (genes listed for only part of it)
1. GTP => 2,5-Diamino-6-(5-phospho-D-ribosylamino)pyrimidin-4(3H)-one. GTP + 4 H2O <=> Formate + 2,5-Diamino-6-(5-phospho-D-ribosylamino)pyrimidin-4(3H)-one + 2 Orthophosphate (R00425, EC 3.5.4.25). Catalysed by 3,4-dihydroxy 2-butanone 4-phosphate synthase / GTP cyclohydrolase II: C7V51_00145.
2. 2,5-Diamino-6-(5-phospho-D-ribosylamino)pyrimidin-4(3H)-one => 5-Amino-6-(5'-phosphoribosylamino)uracil. 2,5-Diamino-6-(5-phospho-D-ribosylamino)pyrimidin-4(3H)-one + H2O <=> 5-Amino-6-(5'-phosphoribosylamino)uracil + Ammonia (R03459, EC 3.5.4.26). Catalysed by diaminohydroxyphosphoribosylaminopyrimidine deaminase / 5-amino-6-(5-phosphoribosylamino)uracil reductase: ribD (C7V51_00155).
3. 5-Amino-6-(5'-phosphoribosylamino)uracil => 5-Amino-6-(5'-phospho-D-ribitylamino)uracil. 5-Amino-6-(5'-phospho-D-ribitylamino)uracil + NADP+ <=> 5-Amino-6-(5'-phosphoribosylamino)uracil + NADPH + H+ (R03458, EC 1.1.1.193). Catalysed by diaminohydroxyphosphoribosylaminopyrimidine deaminase / 5-amino-6-(5-phosphoribosylamino)uracil reductase: ribD.
4. 5-Amino-6-(5'-phospho-D-ribitylamino)uracil => 5-Amino-6-(1-D-ribitylamino)uracil. Reaction R07280. No gene is listed for this step.
5. New starting compound: D-Ribulose 5-phosphate => L-3,4-Dihydroxybutan-2-one 4-phosphate. D-Ribulose 5-phosphate <=> L-3,4-Dihydroxybutan-2-one 4-phosphate + Formate (R07281, EC 4.1.99.12). Catalysed by 3,4-dihydroxy 2-butanone 4-phosphate synthase / GTP cyclohydrolase II: C7V51_00145.
6. 5-Amino-6-(1-D-ribitylamino)uracil + L-3,4-Dihydroxybutan-2-one 4-phosphate => 6,7-Dimethyl-8-(D-ribityl)lumazine. 5-Amino-6-(1-D-ribitylamino)uracil + L-3,4-Dihydroxybutan-2-one 4-phosphate <=> 6,7-Dimethyl-8-(D-ribityl)lumazine + 2 H2O + Orthophosphate (R04457, EC 2.5.1.78). Catalysed by 6,7-dimethyl-8-ribityllumazine synthase: C7V51_00140.
7. 6,7-Dimethyl-8-(D-ribityl)lumazine => Riboflavin. 2 6,7-Dimethyl-8-(D-ribityl)lumazine <=> Riboflavin + 5-Amino-6-(1-D-ribitylamino)uracil (R00066, EC 2.5.1.9). Catalysed by riboflavin synthase: C7V51_00150.
8. Riboflavin => FMN. ATP + Riboflavin <=> ADP + FMN (R00549, EC 2.7.1.26). Catalysed by riboflavin kinase / FMN adenylyltransferase: C7V51_06555.
9. FMN => FAD. ATP + FMN <=> Diphosphate + FAD (R00161, EC 2.7.7.2). Catalysed by riboflavin kinase / FMN adenylyltransferase: C7V51_06555.

Further reactions
  FMN => Reduced FMN. Reduced FMN + NADP+ <=> FMN + NADPH + H+ (R05706, EC 1.5.1.38). Catalysed by FMN reductase: C7V51_09940.
  Prenol => Dimethylallyl phosphate. Prenol + ATP <=> Dimethylallyl phosphate + ADP (R12897, EC 2.7.1.-). Catalysed by hydroxyethylthiazole kinase: C7V51_06450.

Name of this pathway: Riboflavin metabolism - Rathayibacter iranicus
KEGG pathway ria00740
Class: Metabolism > Metabolism of cofactors and vitamins
